366616.6 (emmamglass/ProbioticsAndWomensHealth): Peptidoglycan biosynthesis
Organism: Haematobacter missouriensis
6 reactions and 8 genes.
The model file names no subsystems; reactions are grouped by the subsystem or pathway that their identifiers have in BiGG, VMH, KEGG or MetaCyc, so a group may be only a fragment of its pathway.
Identifiers like hml:HmaOT1_10975 are KEGG genes, often of other species, which seem to stand in for this genome's matching genes.

- UDP-N-acetylmuramoyl-L-alanyl-D-glutamyl-L-lysine + ATP + Ala-Ala ⇌ UDP-N-acetylmuramoyl-L-alanyl-D-glutamyl-L-lysyl-D-alanyl-D-alanine + ADP + Phosphate + H+ in the cytosol. Udp-N-Acetylmuramoyl-L-Alanyl-D-Glutamyl-L-Lysine:Alanyl-D-Alanine Ligase (Adp-Forming) (EC 6.3.2.10), encoded by hml:HmaOT1_10975 or hmo:HM1_1592 or net:Neut_0908 or halk:CUU95_12670.
- Bactoprenyl diphosphate + H2O → Phosphate + 2 H+ + Undecaprenylphosphate in the cytosol. Undecaprenyl-diphosphate phosphohydrolase (EC 3.6.1.27), encoded by hml:HmaOT1_03265 or sdj:NCTC13534_03031.
- Undecaprenylphosphate + UDPMurAc(oyl-L-Ala-D-gamma-Glu-L-Lys-D-Ala-D-Ala) ⇌ MurAc(oyl-L-Ala-D-gamma-Glu-L-Lys-D-Ala-D-Ala)-diphospho- undecaprenol + UMP in the cytosol. Udpmurac(Oyl-L-Ala-D-Gamma-Glu-L-Lys-D-Ala-D-Ala):Undecaprenyl-Phosphate Phospho-N-Acetylmuramoyl-Pentapeptide-Transferase (EC 2.7.8.13), encoded by hml:HmaOT1_10970.
- Undecaprenylphosphate + UDP-N-acetylmuramoyl-L-alanyl-D-glutamyl-6-carboxy-L-lysyl-D-alanyl- D-alanine ⇌ UMP + Undecaprenyl-diphospho-N-acetylmuramoyl-L-alanyl-D-glutamyl-meso-2-6-diaminopimeloyl-D-alanyl-D-alanine in the cytosol. Udp-N-Acetylmuramoyl-L-Alanyl-Gamma-D-Glutamyl-Meso-2,6-Diaminopimeloyl-D-Alanyl-D-Alanine:Undecaprenyl-Phosphate Phospho-N-Acetylmuramoyl-Pentapeptide-Transferase (EC 2.7.8.13), encoded by hml:HmaOT1_10970.
- Undecaprenyl-diphospho-N-acetylmuramoyl-L-alanyl-D-glutamyl-meso-2-6-diaminopimeloyl-D-alanyl-D-alanine + UDP-N-acetylglucosamine ⇌ Undecaprenyl-diphospho-N-acetylmuramoyl--N-acetylglucosamine-L-ala-D-glu-meso-2-6-diaminopimeloyl-D-ala-D-ala + UDP in the cytosol. Udp-N-Acetyl-D-Glucosamine:Undecaprenyl-Diphospho-N-Acetylmuramoyl-L-Alanyl-Gamma-D-Glutamyl-Meso-2,6-Diaminopimeloyl-D-Alanyl-D-Alanine 4-Beta-N-Acetylglucosaminlytransferase (EC 2.4.1.227), encoded by hml:HmaOT1_04300.
- MurAc(oyl-L-Ala-D-gamma-Glu-L-Lys-D-Ala-D-Ala)-diphospho- undecaprenol + UDP-N-acetylglucosamine ⇌ Undecaprenyl-diphospho-N-acetylmuramoyl-(N-acetylglucosamine)-L-alanyl-gamma-D-glutamyl-L-lysyl-D-alanyl-D-alanine + UDP in the cytosol. Udp-N-Acetyl-D-Glucosamine:N-Acetyl-Alpha-D-Muramyl(Oyl-L-Ala-Gamma-D-Glu-L-Lys-D-Ala-D-Ala)-Diphosphoundecaprenol 4-Beta-N-Acetylglucosaminlytransferase (EC 2.4.1.227), encoded by hml:HmaOT1_04300.

Genes: hml:HmaOT1_10975, hmo:HM1_1592, net:Neut_0908, halk:CUU95_12670, hml:HmaOT1_04300, hml:HmaOT1_10970, hml:HmaOT1_03265, sdj:NCTC13534_03031